A KEGG organism pathway
Organism: Streptomyces californicus (Prokaryotes > Bacteria > Actinomycetota > Streptomyces)
Genes are placed on KEGG's reference pathway by orthology. The organism may not use every step.
Only part of this genome's gene assignments is listed here.

Reactions
  1-Acyl-sn-glycerol 3-phosphate => Phosphatidate. Phosphatidate + CoA <=> 1-Acyl-sn-glycerol 3-phosphate + Acyl-CoA (R02241, EC 2.3.1.51). Catalysed by 1-acyl-sn-glycerol-3-phosphate acyltransferase: I6J39_03205, I6J39_04950, I6J39_05970, I6J39_07720.
  sn-Glycerol 3-phosphate => Glycerol. sn-Glycerol 3-phosphate + H2O <=> Glycerol + Orthophosphate (R00841, EC 3.1.3.21). Catalysed by glycerol-1-phosphatase: I6J39_06115.
  Glycerol => sn-Glycerol 3-phosphate. ATP + Glycerol <=> ADP + sn-Glycerol 3-phosphate (R00847, EC 2.7.1.30). Catalysed by glycerol kinase: glpK (I6J39_02710), glpK (I6J39_05420).
  1,2-Diacyl-sn-glycerol => Phosphatidate. ATP + 1,2-Diacyl-sn-glycerol <=> ADP + Phosphatidate (R02240, EC 2.7.1.107). Catalysed by diacylglycerol kinase (ATP): I6J39_05280.
  Glycerone => Glycerone phosphate. Phosphoenolpyruvate + Glycerone <=> Pyruvate + Glycerone phosphate (R01012, EC 2.7.1.121). Catalysed by phosphoenolpyruvate---glycerone phosphotransferase subunit DhaK: dhaK (I6J39_01460); phosphoenolpyruvate---glycerone phosphotransferase subunit DhaL: dhaL (I6J39_01465); phosphoenolpyruvate---glycerone phosphotransferase subunit DhaM: I6J39_01470.
  D-Glyceraldehyde <=> D-Glycerate. D-Glyceraldehyde + NAD+ + H2O <=> D-Glycerate + NADH + H+ (R01752, EC 1.2.1.3). Catalysed by aldehyde dehydrogenase (NAD+): I6J39_04430, I6J39_05670, I6J39_08725, I6J39_19450, I6J39_22580.
  D-Glycerate => 2-Phospho-D-glycerate. D-Glycerate + ATP <=> 2-Phospho-D-glycerate + ADP (R08572, EC 2.7.1.165). Catalysed by glycerate 2-kinase: I6J39_09120, I6J39_30135.
  Glycerol <=> D-Glyceraldehyde. Glycerol + NADP+ <=> D-Glyceraldehyde + NADPH + H+ (R01041, EC 1.1.1.2). Catalysed by alcohol dehydrogenase (NADP+): I6J39_00510.

The pathway described above: Glycerolipid metabolism - Streptomyces californicus
KEGG pathway scal00561
Class: Metabolism > Lipid metabolism
